1-deoxy-D-xylulose 5-phosphate biosynthesis in Acetitomaculum ruminis DSM 5522

Class: Metabolic intermediate biosynthesis. Proteins placed by automatic annotation (unreviewed entries).

Sub-pathway: 1-deoxy-D-xylulose 5-phosphate from D-glyceraldehyde 3-phosphate and pyruvate
Step 1 of 1: 1-deoxy-D-xylulose-5-phosphate synthase (EC 2.2.1.7). Genes: dxs (SAMN05216249_102178, A0A1I0VT49)
  D-glyceraldehyde 3-phosphate + pyruvate + H(+) = 1-deoxy-D-xylulose 5-phosphate + CO2 [RHEA:12605]
